One subsystem of Chlorella Ohadii GEM (fayazsoleymani/c_ohadii_GEM), a genome-scale metabolic model of Chlorella ohadii: 4 reactions and 3 genes.

reaction | equation | compartment | EC | gene rule | PMID
ceramide kinase | CPD3DJ-82 + ATP → Plant-Ceramide-Phosphate + H+ + ADP | cytoplasm | 2.7.1.138 | KAI7843397.1 | -
biotin-ATP ligase | ATP + biotin + H+ → biotinyl-5'-adenylate + diphosphate | mitochondrion | - | KAI7839108.1 | -
chorismate mutase_cytoplasm | chorismate → prephenate | cytoplasm | - | KAI7839998.1 | -
tRXN_PGpl-34_4_th_cy | [GP0401] PG(18:3(9Z,12Z,15Z)/16:1(3E)), prokaryotic [thylakoidPlastid] → [GP0401] PG(18:3(9Z,12Z,15Z)/16:1(3E)), prokaryotic [cytoplasm] | several | - | - | -

Subsystem: L-phenylalanine biosynthesis II